A KEGG organism pathway
Organism: Niabella soli (Prokaryotes > Bacteria > Bacteroidota > Niabella)
Derived from the reference map by orthology, which does not show that the pathway is active here.

[Interactions and regulation (reference wiring, genes placed by orthology)]
* NIASO_11010 [MMAB] activates Cob(II)alamin by binding.
* Cobamide coenzyme binds NIASO_12430 [MMAA]/NIASO_14885 [MMAA].

[Genes]
* NIASO_11010: cobalamin adenosyltransferase [K00798; EC 2.5.1.17]
* NIASO_12430: methylmalonyl-CoA mutase [K07588; EC 3.6.5.-]
* NIASO_14885: transporter [K07588; EC 3.6.5.-]
* NIASO_12735: methionine synthase [K00548; EC 2.1.1.13]
* NIASO_12745: 5-methyltetrahydrofolate--homocysteine methyltransferase [K00548; EC 2.1.1.13]

The pathway described above: Cobalamin transport and metabolism - Niabella soli
KEGG pathway nso04980
Class: Organismal Systems > Digestive system
